(R)-pantothenate biosynthesis in Phaeovibrio sulfidiphilus

Class: Cofactor biosynthesis. Proteins placed by automatic annotation (unreviewed entries).

Sub-pathway: (R)-pantoate from 3-methyl-2-oxobutanoate
Step 1 of 2: 3-methyl-2-oxobutanoate hydroxymethyltransferase (EC 2.1.2.11). Genes: panB (IHV25_00160, A0A8J6YKI1)
  (6R)-5,10-methylene-5,6,7,8-tetrahydrofolate + 3-methyl-2-oxobutanoate + H2O = 2-dehydropantoate + (6S)-5,6,7,8-tetrahydrofolate [RHEA:11824]

Sub-pathway: beta-alanine from L-aspartate
Step 1 of 1: aspartate 1-decarboxylase (EC 4.1.1.11). Genes: panD (IHV25_09820, A0A8J7CFH7)
  L-aspartate + H(+) = beta-alanine + CO2 [RHEA:19497]

Sub-pathway: (R)-pantothenate from (R)-pantoate and beta-alanine
Step 1 of 1: pantoate--beta-alanine ligase (AMP-forming) (EC 6.3.2.1). Genes: panC (IHV25_00155, A0A8J6YUN3)
  (R)-pantoate + beta-alanine + ATP = (R)-pantothenate + AMP + diphosphate + H(+) [RHEA:10912]
